Organism: Selaginella moellendorffii
Source: MapMan bin assignment (PLAZA 5.0)

Mevalonate pathway (13):
SMO167G0025, SMO270G0012, SMO203G0229, SMO239G0060, SMO347G0436, SMO367G0306, SMO143G0316, SMO197G0052, SMO203G0120, SMO265G0035, SMO351G0538, SMO118G0314, SMO203G0126

Methylerythritol phosphate (MEP) pathway (12):
SMO118G0129, SMO146G0141, SMO165G0014, SMO209G0004, SMO339G0045, SMO343G0072, SMO348G0015, SMO351G0003, SMO367G0888, SMO367G1046, SMO367G1054, SMO367G1090

Isoprenyl diphosphate biosynthesis (6):
SMO331G0062, SMO119G0410, SMO118G0552, SMO147G0340, SMO238G0007, SMO014G0001

Terpene biosynthesis (6):
SMO002G0015, SMO002G0017, SMO116G0352, SMO198G0112, SMO356G0245, SMO356G0651

Cycloartenol biosynthesis (4):
SMO002G0015, SMO137G0119, SMO141G0249, SMO356G0651

Carotenoid biosynthesis (30):
SMO141G0153, SMO351G0009, SMO356G0314, SMO266G0012, SMO297G0014, SMO117G0057, SMO004G0032, SMO117G0092, SMO141G0109, SMO297G0027, SMO196G0170, SMO115G0128, SMO334G0061, SMO266G0009, SMO117G0064, SMO270G0060, SMO297G0013, SMO143G0184, SMO364G0637, SMO244G0030, SMO119G0427, SMO334G0031, SMO270G0143, SMO276G0038, SMO134G0128,
SMO270G0104, SMO115G0111, SMO114G0087, SMO361G0560, SMO270G0095

MapMan bin: Secondary metabolism > terpenoids
Identifier: 9.1
Parent bin: Secondary metabolism
Child terms with annotated genes: Secondary metabolism > terpenoids > mevalonate pathway (13); Secondary metabolism > terpenoids > methylerythritol phosphate (MEP) pathway (12); Secondary metabolism > terpenoids > isoprenyl diphosphate biosynthesis (6); Secondary metabolism > terpenoids > terpene biosynthesis (6); Secondary metabolism > terpenoids > cycloartenol biosynthesis (4); Secondary metabolism > terpenoids > carotenoid biosynthesis (30)
